Purine biosynthesis in Alteracholeplasma palmae J233

Genome GCF_000968055.1 (Mycoplasmota); 5 of 20 orthologous groups present.

- PurB, Adenylosuccinate lyase (COG0015; EC 4.3.2.2): BN854_RS01835 (WP_026656563.1, 430 aa)
  (1) N(6)-(1,2-dicarboxyethyl)-AMP = fumarate + AMP. (2) (2S)-2-[5-amino-1-(5-phospho-beta-D-ribosyl)imidazole-4-carboxamido]succinate = 5-amino-1-(5-phospho-beta-D-ribosyl)imidazole-4-carboxamide + fumarate
- PurA, Adenylosuccinate synthase (COG0104; EC 6.3.4.4): BN854_RS01845 (WP_026656579.1, 422 aa)
  IMP + L-aspartate + GTP = N(6)-(1,2-dicarboxyethyl)-AMP + GDP + phosphate + 2 H(+)
- GuaB, IMP dehydrogenase/GMP reductase (COG0516; EC 1.1.1.205): BN854_RS01330 (WP_026655552.1, 375 aa), BN854_RS04775 (WP_026660297.1, 325 aa)
  IMP + NAD(+) + H2O = XMP + NADH + H(+)
- GuaA1, GMP synthase, glutamine amidotransferase domain (COG0518; EC 6.3.5.2): BN854_RS01335 (WP_026655560.1, 508 aa)
  XMP + L-glutamine + ATP + H2O = GMP + L-glutamate + AMP + diphosphate + 2 H(+)
- GuaA2, GMP synthase, PP-ATPase domain/subunit (COG0519; EC 6.3.5.2): BN854_RS01335 (WP_026655560.1, 508 aa)
  XMP + L-glutamine + ATP + H2O = GMP + L-glutamate + AMP + diphosphate + 2 H(+)
Not found in this genome: PurF (COG0034), PurD (COG0151), PurN (COG0299), PurT (COG0027), PurU (COG0788), PurL1 (COG0046), PurL2 (COG0047), PurS (COG1828), PurM (COG0150), PurK (COG0026), PurE (COG0041), PurC (COG0152), PurH (COG0138), PurP (COG1759), PurO (COG3363)
